# Carbohydrate metabolism > starch metabolism > degradation > hydrolysis and phosphorolysis > amylase activities > alpha amylase

Organism: Aegilops tauschii
Source: MapMan bin assignment (PLAZA 5.0)

Genes assigned to this bin (11):
AET7Gv20939100, AET4Gv20694900, AET6Gv20821400, AET7Gv20938000, AET3Gv20604400, AET2Gv20657800, AET7Gv20939200, AET5Gv21077600, AET5Gv20568500, AET6Gv20786800, AET6Gv20821300

Identifier: 3.2.3.3.1.1
Parent bin: Carbohydrate metabolism > starch metabolism > degradation > hydrolysis and phosphorolysis > amylase activities
